Gut microbiome atlas model msp_0756: Nicotinate and nicotinamide metabolism
Organism: unclassified Blautia (metagenomic species pangenome msp_0756)
16 reactions.
The model file names no subsystems; reactions are grouped by the subsystem or pathway that their identifiers have in BiGG, VMH, KEGG or MetaCyc, so a group may be only a fragment of its pathway.

reaction | equation | compartment | EC | gene rule | PMID
NAD+ phosphohydrolase | H2O + NAD -> AMP + Nicotinamide ribonucleotide | cytosol | 3.6.1.22, 3.6.1.9 | - | -
ATP:nicotinamide-nucleotide adenylyltransferase | ATP + Nicotinamide ribonucleotide <-> NAD + PPi | cytosol | 2.7.7.1, 2.7.7.18 | - | -
Nicotinamide-D-ribonucleotide amidohydrolase | H2O + Nicotinamide ribonucleotide -> NH3 + Nicotinate ribonucleotide | cytosol | 3.5.1.42 | - | -
Nicotinate D-ribonucleotide:pyrophosphate phosphoribosyltransferase | PPi + Nicotinate ribonucleotide <-> H+ + PRPP + Niacin | cytosol | 2.4.2.11 | - | -
Nicotinate-nucleotide:pyrophosphate phosphoribosyltransferase | CO2 + PPi + Nicotinate ribonucleotide <-> 2 H+ + PRPP + Quinolinate | cytosol | 2.4.2.19 | - | -
Nicotinate D-ribonucleoside:orthophosphate ribosyltransferase | Phosphate + Nicotinate D-ribonucleoside <-> Niacin + Ribose 1-phosphate | cytosol | 2.4.2.1 | - | -
N-Ribosylnicotinamide:orthophosphate ribosyltransferase | Phosphate + N-Ribosylnicotinamide <-> Nicotinamide + Ribose 1-phosphate | cytosol | 2.4.2.1 | - | -
ATP:nicotinamide-nucleotide adenylyltransferase | ATP + Nicotinate ribonucleotide <-> PPi + Deamido-NAD | cytosol | 2.7.7.1, 2.7.7.18 | - | -
Deamido-NAD+:L-glutamine amido-ligase (AMP-forming) | H2O + ATP + L-Glutamine + Deamido-NAD -> NAD + PPi + AMP + L-Glutamate | cytosol | 6.3.5.1 | - | -
Deamino-NAD+ nucleotidohydrolase | H2O + Deamido-NAD -> AMP + Nicotinate ribonucleotide | cytosol | 3.6.1.9, 3.6.1.22 | - | -
Nicotinate D-ribonucleotide phosphohydrolase | H2O + Nicotinate ribonucleotide -> Phosphate + H+ + Nicotinate D-ribonucleoside | cytosol | 3.1.3.5 | - | -
Nicotinamide ribonucleotide phosphohydrolase | H2O + Nicotinamide ribonucleotide -> Phosphate + H+ + N-Ribosylnicotinamide | cytosol | 3.1.3.5 | - | -
N-Ribosylnicotinamide ribohydrolase | H2O + N-Ribosylnicotinamide -> H+ + D-Ribose + Nicotinamide | cytosol | 3.2.2.1 | - | -
ATP:NAD+ 2'-phosphotransferase | ATP + NAD -> NADP + ADP | cytosol | 2.7.1.23 | - | -
L-aspartate oxidase | O2 + L-Aspartate -> H2O2 + H+ + Iminoaspartate | cytosol | 1.4.3.16 | - | -
quinolinate synthase | Glycerone-phosphate + Iminoaspartate -> 2 H2O + Phosphate + H+ + Quinolinate | cytosol | 2.5.1.72 | - | -